Carbohydrate-active enzymes of one genome, by CAZy family (JGI protein ids).
Glycoside Hydrolases (GH) in 70 proteins; GlycosylTransferases (GT) in 56 proteins; Carbohydrate Esterases (CE) in 4 proteins; Auxiliary Activitys (AA) in 4 proteins; Carbohydrate-Binding Modules (CBM) in 8 proteins

GH3 (2): 2712; 2546
GH5 (7): 3843; 3320; 3233; 4457; 2283; 4170; 551
GH10 (1): 1372
GH12 (1): 666
GH13 (4): 4213; 3594; 2835; 2692
GH13+GH133 (1): 385
GH13+GT5 (1): 3126
GH15 (1): 2574
GH16 (8): 2476; 1358; 4521; 1357; 3435; 1252; 1247; 3605
GH17 (3): 4411; 1480; 3915
GH18+CBM50+CBM19 (1): 3795
GH20 (1): 1330
GH28 (1): 2054
GH30 (1): 476
GH31 (3): 4021; 3300; 3834
GH32 (1): 1840
GH36 (1): 1842
GH37 (2): 2587; 660
GH47 (4): 764; 1886; 3359; 4594
GH63 (2): 4606; 4324
GH71 (2): 2000; 314
GH72 (2): 562; 2515
GH76 (1): 3833
GH81 (2): 3431; 1093
GH105 (1): 4033
GH106 (1): 545
GH114 (1): 3909
GH125 (2): 716; 2646
GH128 (5): 3776; 1993; 2975; 544; 1513
GH132 (1): 2498
GH135 (2): 3635; 1653
GHnc (2): 3662; 2141
GT1 (1): 842
GT2 (3): 1146; 1194; 1527
GT3 (1): 830
GT4 (4): 4358; 4270; 2717; 1694
GT8 (5): 3642; 235; 1240; 4188; 3657
GT15 (3): 4528; 1027; 3650
GT20 (1): 3023
GT21 (1): 3057
GT22 (3): 4041; 3848; 4104
GT25 (1): 4175
GT31 (2): 3323; 4037
GT32 (6): 4291; 2610; 315; 3179; 4069; 3252
GT33 (1): 2344
GT34 (2): 2657; 2630
GT39 (2): 55; 899
GT50 (1): 4479
GT57 (1): 2315
GT58 (1): 1721
GT59 (1): 2974
GT62 (1): 2142
GT66 (1): 4084
GT71 (1): 2420
GT76 (1): 811
GT90 (1): 3736
GTnc (10): 3603; 1360; 4199; 1359; 2360; 3036; 3604; 240; 3606; 4516
CE4 (1): 2042
CE8 (1): 3628
CE12 (1): 3047
CE16 (1): 4080
AA1 (1): 2765
AA2 (2): 379; 2377
AA3 (1): 3757
CBM21 (1): 355
CBM48 (1): 2235
CBM48+GH13 (1): 3622
CBM50 (1): 3010
CBM52 (1): 1838
CBM92+CBM92+CBM92 (1): 4440

This is Taphrina deformans (Tapde1_1).